DTMP biosynthesis via salvage pathway in Rhodobacter viridis

Class: Pyrimidine metabolism. Proteins placed by automatic annotation (unreviewed entries).

Sub-pathway: dTMP from thymine
Step 1 of 2: thymidine phosphorylase (EC 2.4.2.4); pyrimidine-nucleoside phosphorylase (EC 2.4.2.2). Genes: deoA (C8J30_103216, A0A318U397)
  thymidine + phosphate = 2-deoxy-alpha-D-ribose 1-phosphate + thymine [RHEA:16037]
